# Peroxisome - Edaphobacter albus
KEGG pathway edg04146
Organism: Edaphobacter albus (Prokaryotes > Bacteria > Acidobacteriota > Edaphobacter)
Projected from a reference pathway through KEGG orthologs, so not all of it need apply to this organism.
Class: Cellular Processes > Transport and catabolism

Genes
* H7846_08520: NADP-dependent isocitrate dehydrogenase [K00031; EC 1.1.1.42]
* H7846_06430: hydroxymethylglutaryl-CoA lyase [K01640; EC 4.1.3.4]
* H7846_06950: catalase [K03781; EC 1.11.1.6]
* H7846_03840: superoxide dismutase family protein [K04565; EC 1.15.1.1]
* H7846_05535: superoxide dismutase [K04564; EC 1.15.1.1]
